# Predicted complex KLHL12-KLHL26
Organism: Homo sapiens
Complex Portal accession: CPX-23376

Components:
1. KLHL12 (Kelch-like protein 12, UniProt Q53G59)
2. KLHL26 (Kelch-like protein 26, UniProt Q53HC5)

hu.MAP: huMAP3_04370.1
Evidence: machine learning method evidence used in automatic assertion (ECO:0008004)